# CDH20
Organism: Homo sapiens
Evidence: text mining, prediction, high-throughput screens or automatic expansion of pathway diagrams; not curated as such by hand
Identifier: Q9HBT6
Protein name: Cadherin-20

Text-mined or predicted regulation:
1. Transcription factors without a cited paper, each regulates transcription of CDH20: CTCF, EGR1, FOS, FOXA1, GATA2, GATA3, TAL1, TFAP2C [PAZAR, DoRothEA confidence D]; NME2, POU4F2, SOX11 [ReMap, DoRothEA confidence D]; RUNX1 [JASPAR, PAZAR, DoRothEA confidence C]